One subsystem of Path2Models BMID000000142512, a genome-scale metabolic model of Cucumis sativus: 6 reactions and 22 genes.
The model assigns no subsystems; reactions are grouped by the KEGG pathway of their KEGG reaction, so a group may be only a fragment of its pathway. Arrows are two-way because the pipeline did not curate directions.

- H2O + NAD(+) + L-glutamate <-> H(+) + NADH(2-) + NH4(+) + 2-oxoglutarate in the intracellular. L-glutamate:NAD+ oxidoreductase (deaminating) (EC 1.4.1.2, 1.4.1.3, 1.4.1.4), encoded by LOC101202786 or LOC101218466 or LOC101221948 or 101227388 or 101231153 or LOC101207765 or LOC101213224 or 101225700.
- H2O + L-alanine zwitterion + NAD(+) <-> H(+) + NADH(2-) + NH4(+) + pyruvate in the intracellular. L-Alanine:NAD+ oxidoreductase (deaminating) (EC 1.4.1.1), encoded by LOC101207254 or LOC101207975 or LOC101208662 or LOC101210304 or LOC101217893 or 101225790.
- H(+) + L-cysteate(1-) <-> CO(2) + taurine in the intracellular. 3-Sulfo-L-alanine carboxy-lyase (taurine-forming) (EC 4.1.1.-, 4.1.1.15, 4.1.1.29), encoded by 101228211 or 101231718.
- H(+) + 3-sulfino-L-alanine <-> CO(2) + hypotaurine zwitterion in the intracellular. 3-Sulfino-L-alanine carboxy-lyase (EC 4.1.1.15, 4.1.1.29), encoded by 101228211 or 101231718.
- H(+) + hypotaurine zwitterion <-> cysteaminium + dioxygen in the intracellular. Cysteamine:oxygen oxidoreductase (EC 1.13.11.19), encoded by LOC101203502 or LOC101209759 or LOC101219914 or LOC101222745.
- taurine + (5-L-Glutamyl)-peptide <-> a peptide + 5-Glutamyl-taurine in the intracellular. (5-L-glutamyl)-peptide:taurine 5-glutamyltransferase (EC 2.3.2.2), encoded by LOC101214973 or LOC101221216.

Subsystem: Taurine and hypotaurine metabolism